One subsystem of EMBL GEMs Actinoplanes missouriensis 431, a genome-scale metabolic model of Actinoplanes missouriensis 431: 51 reactions and 37 genes.
The model file names no subsystems; reactions are grouped by the subsystem or pathway that their identifiers have in BiGG, VMH, KEGG or MetaCyc, so a group may be only a fragment of its pathway.

1. Acyl-CoA dehydrogenase (butanoyl-CoA), EC 1.3.99.3
   Butanoyl-CoA + FAD ⇌ Crotonoyl-CoA + FADH2  (cytosol)
   Genes: WP_014440185.1 or WP_014440932.1 or WP_014442038.1 or WP_014442043.1 or WP_014443833.1 or WP_014444141.1 or WP_014446866.1

2. 3-hydroxyacyl-CoA dehydratase (3-hydroxybutanoyl-CoA), EC 4.2.1.55
   (S)-3-Hydroxybutanoyl-CoA ⇌ Crotonoyl-CoA + H2O  (cytosol)
   Genes: WP_014441760.1 or WP_014442041.1 or WP_014442059.1 or WP_014442672.1 or WP_014444740.1 or WP_014445145.1 or WP_014446940.1 or WP_014447255.1

3. Acyl-CoA dehydrogenase (hexanoyl-CoA), EC 1.3.99.3
   FAD + Hexanoyl-CoA (n-C6:0CoA) ⇌ FADH2 + Trans-Hex-2-enoyl-CoA  (cytosol)
   Genes: WP_014440185.1 or WP_014440932.1 or WP_014442038.1 or WP_014442043.1 or WP_014443833.1 or WP_014444141.1 or WP_014446866.1

4. 3-hydroxyacyl-CoA dehydratase (3-hydroxyhexanoyl-CoA), EC 4.2.1.74
   (S)-3-Hydroxyhexanoyl-CoA ⇌ H2O + Trans-Hex-2-enoyl-CoA  (cytosol)
   Genes: WP_014441760.1 or WP_014442041.1 or WP_014442059.1 or WP_014442672.1 or WP_014444740.1 or WP_014445145.1 or WP_014446940.1 or WP_014447255.1

5. Acyl-CoA dehydrogenase (octanoyl-CoA), EC 1.3.99.3
   FAD + Octanoyl-CoA (n-C8:0CoA) ⇌ FADH2 + Trans-Oct-2-enoyl-CoA  (cytosol)
   Genes: WP_014440185.1 or WP_014440932.1 or WP_014442038.1 or WP_014442043.1 or WP_014443833.1 or WP_014444141.1 or WP_014446866.1

6. 3-hydroxyacyl-CoA dehydratase (3-hydroxyoctanoyl-CoA), EC 4.2.1.74
   (S)-3-Hydroxyoctanoyl-CoA ⇌ H2O + Trans-Oct-2-enoyl-CoA  (cytosol)
   Genes: WP_014441760.1 or WP_014442041.1 or WP_014442059.1 or WP_014442672.1 or WP_014444740.1 or WP_014445145.1 or WP_014446940.1 or WP_014447255.1

7. Acyl-CoA dehydrogenase (dodecanoyl-CoA), EC 1.3.99.3
   Dodecanoyl-CoA (n-C12:0CoA) + FAD → Trans-Dodec-2-enoyl-CoA + FADH2  (cytosol)
   Genes: WP_014440185.1 or WP_014440932.1 or WP_014442038.1 or WP_014442043.1 or WP_014443833.1 or WP_014444141.1 or WP_014446866.1

8. 3-hydroxyacyl-CoA dehydratase (3-hydroxydodecanoyl-CoA), EC 4.2.1.74
   (S)-3-Hydroxydodecanoyl-CoA ⇌ Trans-Dodec-2-enoyl-CoA + H2O  (cytosol)
   Genes: WP_014441760.1 or WP_014442041.1 or WP_014442059.1 or WP_014442672.1 or WP_014444740.1 or WP_014445145.1 or WP_014446940.1 or WP_014447255.1

9. Acyl-CoA dehydrogenase (tetradecanoyl-CoA), EC 1.3.99.3
   FAD + Tetradecanoyl-CoA (n-C14:0CoA) ⇌ FADH2 + Trans-Tetradec-2-enoyl-CoA  (cytosol)
   Genes: WP_014440185.1 or WP_014440932.1 or WP_014442038.1 or WP_014442043.1 or WP_014443833.1 or WP_014444141.1 or WP_014446866.1

10. 3-cis-2-trans-enoyl-CoA isomerase, EC 5.3.3.8
   Tetradecenoyl-CoA (n-C14:1CoA) ⇌ Trans-Tetradec-2-enoyl-CoA  (cytosol)
   Genes: WP_014441760.1 or WP_014442041.1 or WP_014442059.1 or WP_014442672.1 or WP_014443067.1 or WP_014444740.1 or WP_014445145.1 or WP_014447255.1

11. 3-hydroxyacyl-CoA dehydratase (3-hydroxytetradecanoyl-CoA), EC 4.2.1.74
   (S)-3-Hydroxytetradecanoyl-CoA ⇌ H2O + Trans-Tetradec-2-enoyl-CoA  (cytosol)
   Genes: WP_014441760.1 or WP_014442041.1 or WP_014442059.1 or WP_014442672.1 or WP_014444740.1 or WP_014445145.1 or WP_014446940.1 or WP_014447255.1

12. Acyl-CoA dehydrogenase (octadecanoyl-CoA)
   FAD + Stearoyl-CoA (n-C18:0CoA) ⇌ FADH2 + Trans-Octadec-2-enoyl-CoA  (cytosol)
   Genes: WP_014440185.1 or WP_014440932.1 or WP_014442038.1 or WP_014442043.1 or WP_014443833.1 or WP_014444141.1 or WP_014446866.1

13. 3-cis-2-trans-enoyl-CoA isomerase, EC 5.3.3.8
   Octadecenoyl-CoA (n-C18:1CoA) ⇌ Trans-Octadec-2-enoyl-CoA  (cytosol)
   Genes: WP_014441760.1 or WP_014442041.1 or WP_014442059.1 or WP_014442672.1 or WP_014443067.1 or WP_014444740.1 or WP_014445145.1 or WP_014447255.1

14. 3-hydroxyacyl-CoA dehydratase (3-hydroxyoctadecanoyl-CoA), EC 4.2.1.134
   (S)-3-Hydroxyoctadecanoyl-CoA ⇌ H2O + Trans-Octadec-2-enoyl-CoA  (cytosol)
   Genes: WP_014441760.1 or WP_014442041.1 or WP_014442059.1 or WP_014442672.1 or WP_014444740.1 or WP_014445145.1 or WP_014446940.1 or WP_014447255.1

15. 3-cis-2-trans-enoyl-CoA isomerase, EC 5.3.3.8
   Hexadecenoyl-CoA (n-C16:1CoA) ⇌ Trans-Hexadec-2-enoyl-CoA  (cytosol)
   Genes: WP_014441760.1 or WP_014442041.1 or WP_014442059.1 or WP_014442672.1 or WP_014443067.1 or WP_014444740.1 or WP_014445145.1 or WP_014447255.1

16. Acyl-CoA dehydrogenase (hexadecanoyl-CoA), EC 1.3.99.3
   FAD + Palmitoyl-CoA (n-C16:0CoA) ⇌ FADH2 + Trans-Hexadec-2-enoyl-CoA  (cytosol)
   Genes: WP_014440185.1 or WP_014440932.1 or WP_014442038.1 or WP_014442043.1 or WP_014443833.1 or WP_014444141.1 or WP_014446866.1

17. 3-hydroxyacyl-CoA dehydratase (3-hydroxyhexadecanoyl-CoA), EC 4.2.1.74
   (S)-3-Hydroxyhexadecanoyl-CoA ⇌ H2O + Trans-Hexadec-2-enoyl-CoA  (cytosol)
   Genes: WP_014441760.1 or WP_014442041.1 or WP_014442059.1 or WP_014442672.1 or WP_014444740.1 or WP_014445145.1 or WP_014446940.1 or WP_014447255.1

18. Acetyl-CoA C-acetyltransferase, EC 2.3.1.9
   2 Acetyl-CoA ⇌ Acetoacetyl-CoA + CoA  (cytosol)
   Genes: WP_014440892.1 or WP_014444379.1 or WP_014445116.1 or WP_014445735.1 or WP_014445814.1 or WP_014446939.1 or WP_041831599.1

19. 3-hydroxyacyl-CoA dehydrogenase (acetoacetyl-CoA), EC 1.1.1.35
   Acetoacetyl-CoA + H+ + NADH ⇌ (S)-3-Hydroxybutanoyl-CoA + NAD+  (cytosol)
   Genes: WP_014444740.1 or WP_014446940.1 or WP_014447289.1

20. 3-hydroxyacyl-CoA dehydrogenase (acetoacetyl-CoA), EC 1.1.1.35
   (S)-3-Hydroxybutanoyl-CoA + NAD+ → Acetoacetyl-CoA + H+ + NADH  (cytosol)
   Genes: WP_014443067.1 or WP_014444431.1 or WP_014444740.1 or WP_014446940.1

21. 3-ketoacyl-CoA thiolase, EC 2.3.1.9
   Acetoacetyl-CoA + CoA → 2 Acetyl-CoA  (cytosol)
   Genes: WP_014445116.1 or WP_014445735.1 or WP_014446939.1

22. Acetyl-CoA C-acyltransferase (butanoyl-CoA) (r), EC 2.3.1.9
   Acetyl-CoA + Butanoyl-CoA ⇌ 3-Oxohexanoyl-CoA + CoA  (cytosol)
   Genes: WP_014440892.1 or WP_014445116.1 or WP_014445735.1 or WP_014446939.1

23. 3-hydroxyacyl-CoA dehydrogenase (3-oxohexanoyl-CoA), EC 1.1.1.35
   3-Oxohexanoyl-CoA + H+ + NADH ⇌ (S)-3-Hydroxyhexanoyl-CoA + NAD+  (cytosol)
   Genes: WP_014444740.1 or WP_014446940.1 or WP_014447289.1

24. 3-hydroxyacyl-CoA dehydrogenase (3-oxohexanoyl-CoA), EC 1.1.1.35
   (S)-3-Hydroxyhexanoyl-CoA + NAD+ → 3-Oxohexanoyl-CoA + H+ + NADH  (cytosol)
   Genes: WP_014443067.1 or WP_014444431.1 or WP_014444740.1 or WP_014446940.1

25. Acetyl-CoA C-acyltransferase (hexanoyl-CoA) (r), EC 2.3.1.9
   Acetyl-CoA + Hexanoyl-CoA (n-C6:0CoA) ⇌ 3-Oxooctanoyl-CoA + CoA  (cytosol)
   Genes: WP_014440892.1 or WP_014445116.1 or WP_014445735.1 or WP_014446939.1

26. 3-hydroxyacyl-CoA dehydrogenase (3-oxooctanoyl-CoA), EC 1.1.1.35
   3-Oxooctanoyl-CoA + H+ + NADH ⇌ (S)-3-Hydroxyoctanoyl-CoA + NAD+  (cytosol)
   Genes: WP_014444740.1 or WP_014446940.1 or WP_014447289.1

27. 3-hydroxyacyl-CoA dehydrogenase (3-oxooctanoyl-CoA), EC 1.1.1.35
   (S)-3-Hydroxyoctanoyl-CoA + NAD+ → 3-Oxooctanoyl-CoA + H+ + NADH  (cytosol)
   Genes: WP_014443067.1 or WP_014444431.1 or WP_014444740.1 or WP_014446940.1

28. Acetyl-CoA C-acyltransferase (octanoyl-CoA) (r), EC 2.3.1.9
   Acetyl-CoA + Octanoyl-CoA (n-C8:0CoA) ⇌ 3-Oxodecanoyl-CoA + CoA  (cytosol)
   Genes: WP_014440892.1 or WP_014445116.1 or WP_014445735.1 or WP_014446939.1

29. 3-hydroxyacyl-CoA dehydrogenase (3-oxodecanoyl-CoA), EC 1.1.1.35
   3-Oxodecanoyl-CoA + H+ + NADH ⇌ (S)-3-Hydroxydecanoyl-CoA + NAD+  (cytosol)
   Genes: WP_014444740.1 or WP_014446940.1 or WP_014447289.1

30. 3-hydroxyacyl-CoA dehydratase (3-hydroxydecanoyl-CoA), EC 4.2.1.74
   (S)-3-Hydroxydecanoyl-CoA ⇌ Trans-Dec-2-enoyl-CoA + H2O  (cytosol)
   Genes: WP_014441760.1 or WP_014442041.1 or WP_014442059.1 or WP_014442672.1 or WP_014444740.1 or WP_014445145.1 or WP_014446940.1 or WP_014447255.1

31. Acyl-CoA dehydrogenase (decanoyl-CoA), EC 1.3.99.3
   Decanoyl-CoA (n-C10:0CoA) + FAD ⇌ Trans-Dec-2-enoyl-CoA + FADH2  (cytosol)
   Genes: WP_014440185.1 or WP_014440932.1 or WP_014442038.1 or WP_014442043.1 or WP_014443833.1 or WP_014444141.1 or WP_014446866.1

32. 3-hydroxyacyl-CoA dehydrogenase (3-oxodecanoyl-CoA), EC 1.1.1.35
   (S)-3-Hydroxydecanoyl-CoA + NAD+ → 3-Oxodecanoyl-CoA + H+ + NADH  (cytosol)
   Genes: WP_014443067.1 or WP_014444431.1 or WP_014444740.1 or WP_014446940.1

33. Acetyl-CoA C-acyltransferase (dodecanoyl-CoA) (r), EC 2.3.1.9
   Acetyl-CoA + Dodecanoyl-CoA (n-C12:0CoA) ⇌ 3-Oxotetradecanoyl-CoA + CoA  (cytosol)
   Genes: WP_014440892.1 or WP_014445116.1 or WP_014445735.1 or WP_014446939.1

34. 3-hydroxyacyl-CoA dehydrogenase (3-oxotetradecanoyl-CoA), EC 1.1.1.35
   3-Oxotetradecanoyl-CoA + H+ + NADH ⇌ (S)-3-Hydroxytetradecanoyl-CoA + NAD+  (cytosol)
   Genes: WP_014444740.1 or WP_014446940.1 or WP_014447289.1

35. 3-hydroxyacyl-CoA dehydrogenase (3-oxotetradecanoyl-CoA), EC 1.1.1.35
   (S)-3-Hydroxytetradecanoyl-CoA + NAD+ → 3-Oxotetradecanoyl-CoA + H+ + NADH  (cytosol)
   Genes: WP_014443067.1 or WP_014444431.1 or WP_014444740.1 or WP_014446940.1

36. Acetyl-CoA C-acyltransferase (tetradecanoyl-CoA) (r), EC 2.3.1.9
   Acetyl-CoA + Tetradecanoyl-CoA (n-C14:0CoA) ⇌ 3-Oxohexadecanoyl-CoA + CoA  (cytosol)
   Genes: WP_014440892.1 or WP_014445116.1 or WP_014445735.1 or WP_014446939.1

37. 3-hydroxyacyl-CoA dehydrogenase (3-oxohexadecanoyl-CoA), EC 1.1.1.35
   3-Oxohexadecanoyl-CoA + H+ + NADH ⇌ (S)-3-Hydroxyhexadecanoyl-CoA + NAD+  (cytosol)
   Genes: WP_014444740.1 or WP_014446940.1 or WP_014447289.1

38. 3-hydroxyacyl-CoA dehydrogenase (3-oxohexadecanoyl-CoA), EC 1.1.1.35
   (S)-3-Hydroxyhexadecanoyl-CoA + NAD+ → 3-Oxohexadecanoyl-CoA + H+ + NADH  (cytosol)
   Genes: WP_014443067.1 or WP_014444431.1 or WP_014444740.1 or WP_014446940.1

39. Acetyl-CoA acyltransferase (hexadecanoyl-CoA), (r)
   3-Oxooctadecanoyl-CoA + CoA ⇌ Acetyl-CoA + Palmitoyl-CoA (n-C16:0CoA)  (cytosol)
   Genes: WP_014445116.1 or WP_014445735.1 or WP_014446939.1

40. Acetyl-CoA carboxylase, EC 6.4.1.2
   Acetyl-CoA + ATP + Bicarbonate → ADP + H+ + Malonyl-CoA + Phosphate  (cytosol)

41. Malonyl-CoA-ACP transacylase, EC 2.3.1.86
   Acyl carrier protein + Malonyl-CoA ⇌ CoA + Malonyl-[acyl-carrier protein]  (cytosol)
   Genes: WP_014441427.1

42. Beta-ketoacyl-ACP synthase, EC 2.3.1.86
   Acetyl-ACP + H+ + Malonyl-[acyl-carrier protein] → Acyl carrier protein + Acetoacetyl-ACP + CO2  (cytosol)
   Genes: WP_014441424.1 or WP_014441850.1 or WP_014445151.1 or WP_014445152.1 or WP_014445173.1 or WP_014445174.1 or (WP_014441424.1 and WP_014441850.1)

43. Acetyl-CoA ACP transacylase, EC 2.3.1.86
   Acyl carrier protein + Acetyl-CoA ⇌ Acetyl-ACP + CoA  (cytosol)
   Genes: WP_014441424.1 or WP_014441850.1 or WP_014445154.1

44. Beta-ketoacyl-ACP synthase (2), EC 2.3.1.180
   Acetyl-CoA + H+ + Malonyl-[acyl-carrier protein] → Acetoacetyl-ACP + CO2 + CoA  (cytosol)
   Genes: WP_014441424.1 or WP_014441850.1 or WP_014445154.1 or (WP_014441424.1 and WP_014441850.1)

45. 3-hydroxy-myristoyl-ACP synthesis
   Dodecanoyl-ACP (n-C12:0ACP) + 2 H+ + Malonyl-[acyl-carrier protein] + NADPH → (R)-3-Hydroxytetradecanoyl-[acyl-carrier protein] + Acyl carrier protein + CO2 + NADP+  (cytosol)
   Genes: (WP_014441424.1 and WP_014447352.1) or (WP_014441424.1 and WP_014441850.1 and WP_014443834.1) or (WP_014441424.1 and WP_014441850.1 and WP_014444177.1) or (WP_014441424.1 and WP_014441850.1 and WP_014447487.1)

46. Malonyl-ACP decarboxylase, EC 4.1.1.87
   H+ + Malonyl-[acyl-carrier protein] → Acetyl-ACP + CO2  (cytosol)
   Genes: WP_014441424.1 or WP_014441850.1

47. Acetyl-CoA C-acyltransferase (decanoyl-CoA) (r), EC 2.3.1.9
   3-Oxododecanoyl-CoA + CoA → Acetyl-CoA + Decanoyl-CoA (n-C10:0CoA)  (cytosol)
   Genes: WP_014440892.1 or WP_014445116.1 or WP_014445735.1 or WP_014446939.1

48. 3-hydroxyacyl-CoA dehydrogenase (3-oxododecanoyl-CoA), EC 1.1.1.35
   3-Oxododecanoyl-CoA + H+ + NADH ⇌ (S)-3-Hydroxydodecanoyl-CoA + NAD+  (cytosol)
   Genes: WP_014444740.1 or WP_014446940.1 or WP_014447289.1

49. 3-hydroxyacyl-CoA dehydrogenase (3-oxododecanoyl-CoA), EC 1.1.1.35
   (S)-3-Hydroxydodecanoyl-CoA + NAD+ → 3-Oxododecanoyl-CoA + H+ + NADH  (cytosol)
   Genes: WP_014443067.1 or WP_014444431.1 or WP_014444740.1 or WP_014446940.1

50. 3-hydroxyacyl-CoA dehydrogenase (3-oxooctadecanoyl-CoA), peroxisomal, EC 1.1.1.35
   3-Oxooctadecanoyl-CoA + H+ + NADH ⇌ (S)-3-Hydroxyoctadecanoyl-CoA + NAD+  (cytosol)
   Genes: WP_014444740.1 or WP_014446940.1 or WP_014447289.1

51. 3-hydroxyacyl-CoA dehydrogenase (3-oxooctadecanoyl-CoA), EC 1.1.1.35
   (S)-3-Hydroxyoctadecanoyl-CoA + NAD+ → 3-Oxooctadecanoyl-CoA + H+ + NADH  (cytosol)
   Genes: WP_014443067.1 or WP_014444740.1 or WP_014446940.1

Subsystem: Membrane Lipid Metabolism